iYali4 (Yarrowia_lipolytica_W29-GEM): Vitamin B6 metabolism
Organism: Yarrowia lipolytica CLIB122
5 reactions and 2 genes.

- H2O + oxygen + pyridoxamine 5'-phosphate → ammonium + hydrogen peroxide + pyridoxal 5'-phosphate in the cytoplasm. pyridoxamine 5'-phosphate oxidase, encoded by YALI0D14322g.
- oxygen + pyridoxine 5'-phosphate ⇌ hydrogen peroxide + pyridoxal 5'-phosphate in the cytoplasm. pyridoxine 5'-phosphate oxidase, encoded by YALI0D14322g.
- oxygen + pyridoxine → hydrogen peroxide + pyridoxal in the cytoplasm. pyridoxine oxidase, encoded by YALI0D14322g.
- ammonium + 2 H2O + 0.5 oxygen + pyridoxal → 2 hydrogen peroxide + pyridoxamine in the cytoplasm. pyridoxal oxidase, encoded by YALI0D14322g.
- ATP + pyridoxine → ADP + H+ + pyridoxine 5'-phosphate in the cytoplasm. pyridoxine kinase, encoded by YALI0A08668g.

Genes: YALI0D14322g, YALI0A08668g